Propanoate metabolism in Kineothrix alysoides
Subsystem of Clostridium_sp__KNHs209_SEED_model (LuisSoares/MMinte), a genome-scale metabolic model of Kineothrix alysoides. It holds 8 reactions and 11 genes.
The model file names no subsystems; reactions are grouped by the subsystem or pathway that their identifiers have in BiGG, VMH, KEGG or MetaCyc, so a group may be only a fragment of its pathway.

1. (S)-2-Methyl-3-oxopropanoyl-CoA:pyruvate carboxyltransferase, EC 2.1.3.1
   Pyruvate + D-methylmalonyl-CoA <-> Oxaloacetate + Propionyl-CoA  (cytosol_0)
   Genes: fig|1469948.3.peg.723

2. Malonyl CoA pyruvate carboxytransferase, EC 2.1.3.1
   Pyruvate + Malonyl-CoA <-> Acetyl-CoA + Oxaloacetate  (cytosol_0)
   Genes: fig|1469948.3.peg.723

3. propanoyl CoA formate C propanoyltransferase, EC 2.3.1.-, 2.3.1.54
   CoA + 2-Oxobutyrate <-> Formate + Propionyl-CoA  (cytosol_0)
   Genes: fig|1469948.3.peg.2759 or fig|1469948.3.peg.1544 or fig|1469948.3.peg.2757

4. propanoyl CoA phosphate propanoyltransferase, EC 2.3.1.-, 2.3.1.222, 2.3.1.8
   Phosphate + Propionyl-CoA <-> CoA + Propionyl phosphate  (cytosol_0)
   Genes: fig|1469948.3.peg.1207

5. ATP propanoate phosphotransferase, EC 2.7.2.1, 2.7.2.15
   ATP + Propionate <-> ADP + Propionyl phosphate  (cytosol_0)
   Genes: fig|1469948.3.peg.1208 or fig|1469948.3.peg.3335

6. 3 oxopropanoate NADP oxidoreductase CoA malonylating, EC 1.2.1.-, 1.2.1.18, 1.2.1.75
   NADP + CoA + 3-Oxopropanoate <-> NADPH + H+ + Malonyl-CoA  (cytosol_0)
   Genes: fig|1469948.3.peg.1457

7. glycerone phosphate phosphate lyase methylglyoxal forming, EC 4.2.3.3
   Glycerone-phosphate -> Phosphate + 2-Oxopropanal  (cytosol_0)
   Genes: fig|1469948.3.peg.1316 or fig|1469948.3.peg.2102

8. (S)-Methylmalonyl-CoA hydrolase, EC 3.1.2.17
   H2O + D-methylmalonyl-CoA <-> CoA + H+ + Methylmalonate  (cytosol_0)
   Genes: fig|1469948.3.peg.1466